Chromatin organisation > nucleosome remodeling > INO80 chromatin remodeling complex
Triticum dicoccoides, MapMan bin assignment (PLAZA 5.0)

Identifier: 12.4.3
Parent bin: Chromatin organisation > nucleosome remodeling
Child terms with annotated genes: Chromatin organisation > nucleosome remodeling > INO80 chromatin remodeling complex > component ARP5 (2); Chromatin organisation > nucleosome remodeling > INO80 chromatin remodeling complex > component ARP8 (2); Chromatin organisation > nucleosome remodeling > INO80 chromatin remodeling complex > component IES6 (2); Chromatin organisation > nucleosome remodeling > INO80 chromatin remodeling complex > component IES2 (2)

Chromatin organisation > nucleosome remodeling > INO80 chromatin remodeling complex > component ARP5 (2):
TRIDC3AG007600, TRIDC3BG010600

Chromatin organisation > nucleosome remodeling > INO80 chromatin remodeling complex > component ARP8 (2):
- TRIDC2AG075330
- LOC119366244 (actin-related protein 8-like)

Chromatin organisation > nucleosome remodeling > INO80 chromatin remodeling complex > component IES6 (2):
LOC119353038, TRIDC2BG008940

Chromatin organisation > nucleosome remodeling > INO80 chromatin remodeling complex > component IES2 (2):
TRIDC5BG071830, LOC119303743
